MapMan bin: Cytoskeleton organisation > endoplasmic reticulum-cytoskeleton-plasma membrane interface > actin-binding protein (NET3)
Species: Vanilla planifolia
Database: MapMan bin assignment (PLAZA 5.0)
Identifier: 20.7.2
Parent bin: Cytoskeleton organisation > endoplasmic reticulum-cytoskeleton-plasma membrane interface

Genes assigned to this bin (1):
- HPP92_013693
